Kaladp0081s0001 targets (part 2 of 4)
Kalanchoe laxiflora, PlantRegMap

Method: promoter scan with the factor's binding motif, no further support

Genes with the motif in their promoter, continued:
Kaladp0040s0124, Kaladp0045s0256, Kaladp0096s0148, Kaladp0020s0180, Kaladp0045s0407, Kaladp0061s0163, Kaladp0094s0080, Kaladp0487s0005, Kaladp1307s0001, Kaladp0836s0008, Kaladp0040s0501, Kaladp0042s0080, Kaladp0059s0277, Kaladp0072s0096, Kaladp0094s0115, Kaladp0056s0103, Kaladp0045s0429, Kaladp0048s0630, Kaladp0018s0080, Kaladp0043s0147, Kaladp0058s0449, Kaladp0071s0075, Kaladp0060s0288, Kaladp0010s0049, Kaladp0018s0031,
Kaladp0091s0052, Kaladp0060s0453, Kaladp0052s0011, Kaladp0061s0106, Kaladp0047s0148, Kaladp0064s0097, Kaladp0053s0363, Kaladp0024s0747, Kaladp0040s0202, Kaladp0030s0144, Kaladp0779s0006, Kaladp0099s0027, Kaladp0024s0145, Kaladp0061s0068, Kaladp0076s0089, Kaladp0867s0051, Kaladp0095s0854, Kaladp0039s0015, Kaladp0074s0055, Kaladp0039s0681, Kaladp1222s0085, Kaladp0076s0340, Kaladp0051s0020, Kaladp0037s0140, Kaladp0089s0004,
Kaladp0033s0196, Kaladp0053s0479, Kaladp0029s0116, Kaladp0809s0128, Kaladp0748s0004, Kaladp0043s0039, Kaladp0057s0017, Kaladp0053s0657, Kaladp0071s0127, Kaladp0028s0101, Kaladp0062s0116, Kaladp0067s0279, Kaladp0091s0167, Kaladp0094s0104, Kaladp0018s0140, Kaladp0070s0030, Kaladp1295s0003, Kaladp0008s0265, Kaladp0011s0230, Kaladp0101s0182, Kaladp0038s0060, Kaladp0049s0008, Kaladp0011s0657, Kaladp0001s0279, Kaladp0050s0172,
Kaladp0045s0450, Kaladp0051s0032, Kaladp0046s0331, Kaladp0089s0079, Kaladp0032s0310, Kaladp0808s0025, Kaladp0032s0374, Kaladp0442s0027, Kaladp0025s0017, Kaladp0003s0114, Kaladp0050s0241, Kaladp0008s0107, Kaladp0040s0017, Kaladp0026s0129, Kaladp0020s0001, Kaladp0036s0044, Kaladp0023s0087, Kaladp0059s0135, Kaladp0095s0271, Kaladp0048s0375, Kaladp0177s0002, Kaladp0098s0134, Kaladp0045s0129, Kaladp0024s0394, Kaladp0045s0491,
Kaladp0824s0022, Kaladp0630s0004, Kaladp0630s0061, Kaladp0094s0124, Kaladp0010s0121, Kaladp0055s0001, Kaladp0055s0228, Kaladp0036s0042, Kaladp0063s0001, Kaladp0062s0105, Kaladp0064s0112, Kaladp0015s0213, Kaladp0009s0020, Kaladp0018s0047, Kaladp0020s0079, Kaladp0160s0001, Kaladp0024s0304, Kaladp0024s0555, Kaladp0634s0001, Kaladp0009s0026, Kaladp0024s0277, Kaladp0891s0006, Kaladp0053s0302, Kaladp0037s0318, Kaladp0081s0088,
Kaladp0016s0031, Kaladp0008s0490, Kaladp0026s0170, Kaladp0042s0013, Kaladp0059s0357, Kaladp0094s0069, Kaladp0554s0001, Kaladp0798s0001, Kaladp0048s0746, Kaladp0022s0231, Kaladp0011s0245, Kaladp0050s0157, Kaladp0018s0229, Kaladp0011s1170, Kaladp0046s0189, Kaladp0043s0069, Kaladp0010s0057, Kaladp0011s0269, Kaladp0977s0005, Kaladp0018s0183, Kaladp0040s0714, Kaladp0060s0198, Kaladp0036s0109, Kaladp0515s0139, Kaladp0607s0021,
Kaladp0098s0092, Kaladp0006s0009, Kaladp0058s0652, Kaladp0022s0091, Kaladp0039s0730, Kaladp0058s0509, Kaladp0026s0050, Kaladp0034s0152, Kaladp0043s0200, Kaladp0048s0946, Kaladp0061s0112, Kaladp0630s0035, Kaladp0011s0665, Kaladp0606s0004, Kaladp0070s0142, Kaladp0254s0002, Kaladp0098s0206, Kaladp0403s0005, Kaladp0630s0037, Kaladp0068s0221, Kaladp0032s0204, Kaladp0055s0109, Kaladp0064s0022, Kaladp0095s0140, Kaladp0091s0171,
Kaladp0069s0058, Kaladp0008s0763, Kaladp0011s0452, Kaladp0007s0062, Kaladp0002s0069, Kaladp0058s0017, Kaladp0008s0679, Kaladp0052s0021, Kaladp0045s0499, Kaladp0863s0016, Kaladp0809s0084, Kaladp0574s0003, Kaladp1222s0007, Kaladp0011s0422, Kaladp0032s0016, Kaladp0259s0001, Kaladp0610s0003, Kaladp0246s0001, Kaladp0068s0310, Kaladp0076s0342, Kaladp0043s0311, Kaladp0042s0002, Kaladp0034s0046, Kaladp0029s0057, Kaladp0046s0286,
Kaladp0099s0063, Kaladp0090s0021, Kaladp0008s0842, Kaladp0076s0322, Kaladp0034s0145, Kaladp0092s0094, Kaladp0058s0427, Kaladp0032s0179, Kaladp0037s0002, Kaladp0073s0026, Kaladp0045s0066, Kaladp0059s0287, Kaladp0064s0033, Kaladp0047s0131, Kaladp0043s0224, Kaladp0262s0034, Kaladp0058s0451, Kaladp0102s0138, Kaladp0033s0009, Kaladp0053s0205, Kaladp0012s0071, Kaladp0012s0082, Kaladp0070s0085, Kaladp0001s0251, Kaladp0011s0419,
Kaladp0053s0549, Kaladp0071s0413, Kaladp0033s0033, Kaladp0040s0220, Kaladp0840s0023, Kaladp0047s0175, Kaladp0059s0079, Kaladp0009s0072, Kaladp0068s0087, Kaladp0016s0005, Kaladp0011s0413, Kaladp0059s0121, Kaladp0095s0298, Kaladp0027s0073, Kaladp0024s0865, Kaladp0039s0378, Kaladp0034s0233, Kaladp0024s0137, Kaladp1308s0003, Kaladp0059s0033, Kaladp0008s0876, Kaladp0016s0269, Kaladp0092s0134, Kaladp0010s0059, Kaladp0053s0385,
Kaladp0045s0092, Kaladp0262s0027, Kaladp0058s0008, Kaladp0630s0041, Kaladp0008s0069, Kaladp0033s0148, Kaladp0095s0400, Kaladp0024s0088, Kaladp0008s0768, Kaladp0058s0323, Kaladp0008s0859, Kaladp0058s0397, Kaladp0024s0465, Kaladp0076s0398, Kaladp0089s0129, Kaladp0087s0117, Kaladp0024s0745, Kaladp0008s0588, Kaladp0062s0097, Kaladp0012s0044, Kaladp0058s0373, Kaladp0048s0279, Kaladp0011s1277, Kaladp0093s0001, Kaladp0001s0113,
Kaladp0024s0772, Kaladp0063s0021, Kaladp0058s0239, Kaladp1192s0008, Kaladp0046s0159, Kaladp0033s0012, Kaladp0047s0038, Kaladp0068s0330, Kaladp0079s0162, Kaladp0011s0450, Kaladp0053s0281, Kaladp0044s0038, Kaladp0058s0647, Kaladp0061s0109, Kaladp0001s0299, Kaladp0099s0129, Kaladp0046s0246, Kaladp0069s0075, Kaladp0045s0409, Kaladp0809s0124, Kaladp0024s0834, Kaladp0067s0237, Kaladp0040s0365, Kaladp0058s0033, Kaladp0058s0550,
Kaladp0078s0004, Kaladp0060s0266, Kaladp0101s0021, Kaladp0048s0165, Kaladp0048s0174, Kaladp0054s0068, Kaladp0086s0025, Kaladp0037s0303, Kaladp0031s0024, Kaladp0072s0003, Kaladp0040s0487, Kaladp0674s0141, Kaladp0032s0386, Kaladp0967s0020, Kaladp1155s0001, Kaladp1262s0011, Kaladp0010s0126, Kaladp0057s0027, Kaladp0059s0290, Kaladp0048s0980, Kaladp0095s0123, Kaladp0033s0060, Kaladp0011s0508, Kaladp0840s0034, Kaladp0045s0046,
Kaladp0101s0090, Kaladp0032s0384, Kaladp0103s0030, Kaladp0020s0069, Kaladp0011s0584, Kaladp0049s0014, Kaladp0056s0106, Kaladp0666s0017, Kaladp0098s0188, Kaladp0006s0104, Kaladp0098s0118, Kaladp0011s0145, Kaladp0058s0065, Kaladp0039s0658, Kaladp0037s0506, Kaladp0071s0117, Kaladp0073s0103, Kaladp0033s0197, Kaladp0081s0276, Kaladp0048s0164, Kaladp0008s0818, Kaladp0809s0063, Kaladp0168s0007, Kaladp0079s0129, Kaladp0073s0142,
Kaladp0048s0650, Kaladp0053s0012, Kaladp0040s0199, Kaladp0039s0145, Kaladp0032s0123, Kaladp0674s0087, Kaladp0024s0842, Kaladp0040s0413, Kaladp0674s0078, Kaladp0071s0460, Kaladp0042s0011, Kaladp0003s0152, Kaladp0089s0137, Kaladp0050s0251, Kaladp0037s0360, Kaladp0048s0220, Kaladp0057s0088, Kaladp0078s0038, Kaladp0009s0046, Kaladp0005s0052, Kaladp0096s0079, Kaladp0101s0274, Kaladp0066s0089, Kaladp0076s0123, Kaladp0003s0073,
Kaladp0073s0134, Kaladp0100s0118, Kaladp0043s0298, Kaladp0103s0021, Kaladp0024s0272, Kaladp0053s0148, Kaladp0012s0119, Kaladp0060s0273, Kaladp0058s0365, Kaladp0674s0085, Kaladp0011s1036, Kaladp0070s0128, Kaladp0058s0659, Kaladp0095s0290, Kaladp0476s0005, Kaladp0024s0216, Kaladp0011s0648, Kaladp0058s0198, Kaladp0081s0241, Kaladp0060s0127, Kaladp0110s0001, Kaladp0100s0031, Kaladp0026s0098, Kaladp0550s0020, Kaladp0098s0007,
Kaladp0016s0155, Kaladp0054s0020, Kaladp0008s0465, Kaladp0538s0019, Kaladp0092s0167, Kaladp0002s0009, Kaladp0048s0825, Kaladp0033s0330, Kaladp0472s0016, Kaladp0047s0045, Kaladp0024s0598, Kaladp0013s0016, Kaladp0043s0019, Kaladp0172s0032, Kaladp0055s0080, Kaladp0011s0943, Kaladp0016s0377, Kaladp0039s0776, Kaladp0809s0092, Kaladp0076s0260, Kaladp0065s0007, Kaladp0047s0032, Kaladp0630s0072, Kaladp0100s0105, Kaladp0011s0994,
Kaladp0099s0082, Kaladp0011s0302, Kaladp0015s0182, Kaladp0037s0229, Kaladp0070s0029, Kaladp0607s0057, Kaladp0068s0323, Kaladp0038s0111, Kaladp0010s0116, Kaladp1038s0007, Kaladp0019s0077, Kaladp0024s0404, Kaladp0071s0296, Kaladp0102s0057, Kaladp0167s0014, Kaladp0756s0005, Kaladp0369s0001, Kaladp0048s0334, Kaladp0863s0027, Kaladp0022s0179, Kaladp0037s0150, Kaladp0053s0259, Kaladp0098s0271, Kaladp0101s0234, Kaladp0046s0231,
Kaladp0172s0006, Kaladp0208s0012, Kaladp0048s0100, Kaladp0040s0552, Kaladp0048s0181, Kaladp0011s0552, Kaladp0048s0007, Kaladp0040s0030, Kaladp0067s0115, Kaladp0906s0003, Kaladp0008s0761, Kaladp0033s0140, Kaladp0057s0135, Kaladp0035s0018, Kaladp0250s0002, Kaladp0872s0016, Kaladp1213s0001, Kaladp0042s0324, Kaladp0867s0018, Kaladp0001s0321, Kaladp0040s0210, Kaladp0053s0090, Kaladp0076s0157, Kaladp0089s0085, Kaladp0048s0043,
Kaladp0075s0035, Kaladp0040s0322, Kaladp0040s0440, Kaladp0036s0264, Kaladp0020s0161, Kaladp0079s0023, Kaladp0059s0331, Kaladp0029s0128, Kaladp0068s0108, Kaladp0085s0118, Kaladp0038s0071, Kaladp0088s0016, Kaladp0069s0099, Kaladp0867s0020, Kaladp0011s1161, Kaladp0039s0482, Kaladp0803s0001, Kaladp0039s0571, Kaladp0048s0431, Kaladp0045s0368, Kaladp0032s0303, Kaladp0033s0053, Kaladp0048s0266, Kaladp0081s0260, Kaladp0013s0007,
Kaladp1222s0027, Kaladp0080s0160, Kaladp0040s0407, Kaladp0476s0020, Kaladp0095s0110, Kaladp0011s1328, Kaladp0761s0003, Kaladp0059s0168, Kaladp0045s0011, Kaladp0053s0643, Kaladp0039s0361, Kaladp0042s0201, Kaladp0050s0139, Kaladp0058s0405, Kaladp0019s0136, Kaladp0071s0376, Kaladp0011s1183, Kaladp0050s0003, Kaladp0049s0056, Kaladp0024s0833, Kaladp1222s0038, Kaladp0001s0127, Kaladp0036s0302, Kaladp0060s0356, Kaladp0016s0353,
Kaladp0868s0010, Kaladp0015s0164, Kaladp0022s0249, Kaladp0028s0023, Kaladp0186s0001, Kaladp0063s0022, Kaladp0071s0289, Kaladp0095s0742, Kaladp0050s0348, Kaladp0048s0348, Kaladp0040s0105, Kaladp0972s0014, Kaladp0050s0051, Kaladp0045s0205, Kaladp0047s0003, Kaladp0086s0030, Kaladp0024s0641, Kaladp0015s0146, Kaladp0053s0516, Kaladp0040s0027, Kaladp0020s0136, Kaladp0048s0428, Kaladp0062s0132, Kaladp0753s0002, Kaladp0926s0010,
Kaladp0099s0054, Kaladp0024s0164, Kaladp0046s0092, Kaladp0016s0403, Kaladp0840s0022, Kaladp0069s0030, Kaladp0057s0128, Kaladp1047s0007, Kaladp0418s0023, Kaladp0011s0541, Kaladp0002s0016, Kaladp0024s0728, Kaladp0037s0277, Kaladp0020s0110, Kaladp0068s0169, Kaladp0061s0167, Kaladp0095s0190, Kaladp0042s0093, Kaladp0024s0517, Kaladp0093s0152, Kaladp0095s0427, Kaladp0496s0016, Kaladp0010s0016, Kaladp0092s0016, Kaladp0043s0030,
Kaladp0011s0764, Kaladp0089s0115, Kaladp0048s0683, Kaladp0079s0102, Kaladp0069s0017, Kaladp1236s0002, Kaladp0049s0031, Kaladp0016s0321, Kaladp0037s0452, Kaladp0011s0989, Kaladp0095s0821, Kaladp0060s0092, Kaladp0050s0238, Kaladp0023s0068, Kaladp0043s0230, Kaladp0031s0023, Kaladp0011s1164, Kaladp0030s0121, Kaladp0018s0126, Kaladp0040s0738, Kaladp0067s0296, Kaladp0080s0125, Kaladp0076s0009, Kaladp1295s0025, Kaladp0055s0295,
Kaladp0022s0240, Kaladp0351s0004, Kaladp0011s0692, Kaladp0071s0100, Kaladp0068s0286, Kaladp0039s0104, Kaladp0631s0003, Kaladp0032s0147, Kaladp0099s0122, Kaladp0577s0001, Kaladp0674s0181, Kaladp0095s0466, Kaladp0032s0288, Kaladp0003s0014, Kaladp0015s0114, Kaladp0337s0012, Kaladp0052s0006, Kaladp1078s0005, Kaladp0092s0070, Kaladp0515s0182, Kaladp0071s0159, Kaladp0053s0386, Kaladp0003s0061, Kaladp0047s0259, Kaladp0587s0002,
Kaladp0040s0575, Kaladp0609s0001, Kaladp0094s0118, Kaladp0048s0320, Kaladp0042s0090, Kaladp0007s0066, Kaladp0967s0015, Kaladp0101s0285, Kaladp0068s0233, Kaladp0024s0018, Kaladp0674s0025, Kaladp0322s0001, Kaladp0009s0004, Kaladp0266s0005, Kaladp0022s0172, Kaladp0076s0159, Kaladp0046s0251, Kaladp0042s0181, Kaladp0058s0622, Kaladp0003s0129, Kaladp0076s0309, Kaladp0045s0028, Kaladp0032s0173, Kaladp0092s0061, Kaladp0091s0025,
Kaladp0095s0165, Kaladp0095s0032, Kaladp0008s0089, Kaladp0095s0198, Kaladp0026s0086, Kaladp0040s0581, Kaladp0008s0478, Kaladp0032s0223, Kaladp0082s0051, Kaladp0034s0144, Kaladp0026s0033, Kaladp0840s0003, Kaladp0011s0923, Kaladp0055s0431, Kaladp0078s0034, Kaladp0059s0356, Kaladp0071s0035, Kaladp0045s0511, Kaladp0060s0057, Kaladp0008s0102, Kaladp0878s0023, Kaladp0098s0217, Kaladp0080s0001, Kaladp0049s0048, Kaladp0090s0057,
Kaladp0081s0368, Kaladp0016s0394, Kaladp0037s0239, Kaladp0095s0265, Kaladp0265s0001, Kaladp0096s0128, Kaladp0011s1053, Kaladp0712s0004, Kaladp0250s0008, Kaladp0095s0153, Kaladp1192s0004, Kaladp0073s0124, Kaladp0761s0002, Kaladp0047s0002, Kaladp0055s0264, Kaladp0048s0263, Kaladp1221s0010, Kaladp0024s0551, Kaladp0037s0527, Kaladp0278s0028, Kaladp0969s0002, Kaladp0040s0356, Kaladp0013s0011, Kaladp0048s0325, Kaladp0095s0485,
Kaladp0059s0288, Kaladp0195s0004, Kaladp0095s0611, Kaladp0051s0016, Kaladp0844s0030, Kaladp0015s0202, Kaladp0036s0268, Kaladp0080s0074, Kaladp0058s0063, Kaladp0092s0102, Kaladp0024s0544, Kaladp0089s0064, Kaladp0040s0029, Kaladp0001s0264, Kaladp0020s0173, Kaladp0033s0300, Kaladp0002s0054, Kaladp0016s0187, Kaladp0042s0138, Kaladp0029s0034, Kaladp0048s0130, Kaladp0172s0012, Kaladp0048s0395, Kaladp0098s0026, Kaladp0011s0879,
Kaladp0589s0002, Kaladp0064s0140, Kaladp0073s0025, Kaladp0024s0440, Kaladp0064s0029, Kaladp0515s0081, Kaladp0674s0029, Kaladp0057s0124, Kaladp0006s0052, Kaladp0011s0979, Kaladp0543s0004, Kaladp0022s0170, Kaladp0095s0253, Kaladp0054s0016, Kaladp1038s0012, Kaladp0020s0016, Kaladp0515s0158, Kaladp1201s0001, Kaladp0048s0739, Kaladp0055s0382, Kaladp0067s0114, Kaladp0011s1360, Kaladp0010s0047, Kaladp0037s0420, Kaladp0062s0143,
Kaladp0049s0046, Kaladp0042s0198, Kaladp1048s0001, Kaladp0087s0126, Kaladp0093s0030, Kaladp0031s0129, Kaladp0081s0270, Kaladp0063s0057, Kaladp0038s0016, Kaladp1006s0004, Kaladp0033s0316, Kaladp0020s0094, Kaladp0034s0146, Kaladp0024s0015, Kaladp0067s0287, Kaladp0088s0081, Kaladp0921s0016, Kaladp0098s0229, Kaladp0472s0014, Kaladp0081s0026, Kaladp0042s0092, Kaladp0053s0471, Kaladp0868s0009, Kaladp0103s0016, Kaladp0267s0007,
Kaladp0099s0040, Kaladp0023s0073, Kaladp0037s0345, Kaladp0001s0050, Kaladp0095s0801, Kaladp0666s0012, Kaladp0049s0012, Kaladp0102s0053, Kaladp0098s0232, Kaladp0809s0135, Kaladp0055s0315, Kaladp0067s0110, Kaladp0053s0007, Kaladp0100s0036, Kaladp0024s0014, Kaladp0515s0147, Kaladp0048s0654, Kaladp0055s0425, Kaladp0067s0095, Kaladp0033s0123, Kaladp0071s0352, Kaladp0050s0215, Kaladp0100s0020, Kaladp0011s0506, Kaladp0048s0333,
Kaladp0102s0158, Kaladp0092s0031, Kaladp0098s0079, Kaladp0095s0425, Kaladp0062s0191, Kaladp0423s0005, Kaladp0039s0399, Kaladp0018s0305, Kaladp0926s0012, Kaladp0515s0070, Kaladp0081s0206, Kaladp0092s0155, Kaladp0076s0202, Kaladp0024s0900, Kaladp0039s0413, Kaladp0550s0054, Kaladp0008s0905, Kaladp0039s0021, Kaladp0088s0053, Kaladp0902s0015, Kaladp0045s0259, Kaladp0095s0779, Kaladp0351s0029, Kaladp0036s0085, Kaladp0067s0097,
Kaladp0045s0447, Kaladp0094s0036, Kaladp0046s0280, Kaladp0002s0083, Kaladp0101s0289, Kaladp0069s0067, Kaladp0049s0013, Kaladp0100s0096, Kaladp0052s0023, Kaladp0042s0164, Kaladp0554s0002, Kaladp0550s0061, Kaladp0036s0030, Kaladp0034s0209, Kaladp0001s0229, Kaladp0098s0002, Kaladp0044s0095, Kaladp0073s0013, Kaladp0042s0094, Kaladp0008s0647, Kaladp0101s0229, Kaladp0865s0002, Kaladp0011s0250, Kaladp0055s0233, Kaladp0059s0292,
Kaladp0050s0209, Kaladp0036s0111, Kaladp0098s0096, Kaladp0031s0057, Kaladp0096s0004, Kaladp0048s0102, Kaladp0039s0612, Kaladp0002s0125, Kaladp0099s0104, Kaladp0068s0356, Kaladp0058s0501, Kaladp0079s0150, Kaladp0045s0529, Kaladp0022s0236, Kaladp0089s0090, Kaladp1221s0008, Kaladp0047s0275, Kaladp0034s0118, Kaladp0068s0241, Kaladp0011s0032, Kaladp0053s0380, Kaladp0045s0233, Kaladp1212s0001, Kaladp0074s0065, Kaladp0442s0036,
Kaladp0844s0021, Kaladp0038s0081, Kaladp0101s0085, Kaladp0041s0034, Kaladp0076s0204, Kaladp0059s0186, Kaladp0026s0148, Kaladp0095s0196, Kaladp0070s0008, Kaladp0018s0011, Kaladp0055s0236, Kaladp0026s0059, Kaladp0030s0072, Kaladp0032s0268, Kaladp0033s0132, Kaladp0095s0160, Kaladp0044s0059, Kaladp0060s0274, Kaladp0079s0156, Kaladp0020s0014, Kaladp0011s1199, Kaladp0488s0016, Kaladp0096s0023, Kaladp0039s0605, Kaladp0031s0114,
Kaladp0016s0278, Kaladp0058s0071, Kaladp0747s0020, Kaladp0088s0046, Kaladp0095s0024, Kaladp0095s0159, Kaladp0055s0169, Kaladp0032s0301, Kaladp0053s0245, Kaladp0024s0657, Kaladp0001s0157, Kaladp0011s0701, Kaladp0071s0314, Kaladp0168s0008, Kaladp0058s0605, Kaladp1246s0015, Kaladp0042s0055, Kaladp0048s0764, Kaladp0060s0325, Kaladp0091s0106, Kaladp0094s0083, Kaladp0049s0030, Kaladp0011s0784, Kaladp0058s0118, Kaladp0053s0632,
Kaladp0066s0111, Kaladp0045s0090, Kaladp0084s0005, Kaladp0055s0478, Kaladp0418s0017, Kaladp0062s0198, Kaladp0068s0206, Kaladp0015s0208, Kaladp0093s0100, Kaladp1129s0024, Kaladp0050s0064, Kaladp0011s0905, Kaladp0068s0043, Kaladp0488s0023, Kaladp0052s0029, Kaladp0069s0109, Kaladp0083s0037, Kaladp0262s0009, Kaladp0550s0056, Kaladp0383s0002, Kaladp0375s0004, Kaladp0050s0062, Kaladp0262s0035, Kaladp0011s0568, Kaladp0058s0066,
Kaladp0489s0004, Kaladp0091s0019, Kaladp0016s0140, Kaladp0053s0066, Kaladp0016s0291, Kaladp0098s0107, Kaladp0035s0010, Kaladp0092s0210, Kaladp0808s0011, Kaladp0095s0197, Kaladp0061s0040, Kaladp0076s0131, Kaladp0070s0090, Kaladp0816s0003, Kaladp0868s0005, Kaladp0545s0005, Kaladp0036s0283, Kaladp0030s0084, Kaladp0101s0130, Kaladp0070s0053, Kaladp0067s0106, Kaladp0395s0025, Kaladp0081s0284, Kaladp0016s0042, Kaladp0026s0115,
Kaladp0008s0189, Kaladp0051s0110, Kaladp0024s0460, Kaladp0031s0058, Kaladp0008s0708, Kaladp0095s0202, Kaladp0055s0095, Kaladp0016s0239, Kaladp0054s0077, Kaladp0091s0073, Kaladp0069s0042, Kaladp0043s0003, Kaladp0048s0690, Kaladp0060s0055, Kaladp0032s0454, Kaladp0037s0364, Kaladp0062s0026, Kaladp0033s0030, Kaladp0840s0032, Kaladp0045s0122, Kaladp0030s0082, Kaladp0039s0522, Kaladp0071s0101, Kaladp0008s0718, Kaladp0087s0095,
Kaladp0018s0237, Kaladp0036s0167, Kaladp0589s0013, Kaladp0080s0082, Kaladp0081s0038, Kaladp0048s0093, Kaladp0047s0033, Kaladp0496s0009, Kaladp0002s0072, Kaladp0037s0298, Kaladp0076s0363, Kaladp0018s0199, Kaladp0100s0108, Kaladp0032s0085, Kaladp0072s0034, Kaladp0055s0182, Kaladp0048s0383, Kaladp0055s0045, Kaladp0055s0190, Kaladp0011s1203, Kaladp0091s0109, Kaladp0068s0200, Kaladp0053s0053, Kaladp0059s0161, Kaladp0095s0009,
Kaladp0057s0149, Kaladp1038s0008, Kaladp0041s0052, Kaladp0011s0054, Kaladp1192s0001, Kaladp0080s0005, Kaladp0605s0002, Kaladp0095s0091, Kaladp0062s0241, Kaladp0033s0303, Kaladp0095s0799, Kaladp0022s0092, Kaladp0606s0002, Kaladp0096s0019, Kaladp0080s0038, Kaladp0052s0024, Kaladp0083s0051, Kaladp0021s0013, Kaladp0031s0128, Kaladp0055s0235, Kaladp0748s0046, Kaladp0964s0006, Kaladp0033s0295, Kaladp0062s0180, Kaladp0011s1166,
Kaladp0053s0232, Kaladp0048s0711, Kaladp0060s0107, Kaladp0062s0079, Kaladp0007s0048, Kaladp0772s0002, Kaladp0037s0215, Kaladp0008s0484, Kaladp0055s0461, Kaladp0674s0134, Kaladp0001s0121, Kaladp0095s0830, Kaladp0079s0119, Kaladp0380s0001, Kaladp0095s0124, Kaladp0043s0052, Kaladp0045s0025, Kaladp0081s0064, Kaladp0037s0355, Kaladp0042s0304, Kaladp0101s0163, Kaladp0068s0273, Kaladp0808s0004, Kaladp0090s0086, Kaladp0037s0382,
Kaladp0004s0006, Kaladp0037s0086, Kaladp0015s0120, Kaladp0048s0340, Kaladp0045s0098, Kaladp0255s0010, Kaladp0099s0061, Kaladp0071s0082, Kaladp0016s0365, Kaladp0262s0016, Kaladp0048s0341, Kaladp0058s0586, Kaladp0061s0134, Kaladp0070s0152, Kaladp0076s0259, Kaladp0024s0017, Kaladp0094s0099, Kaladp0008s0035, Kaladp0036s0288, Kaladp0004s0014, Kaladp0095s0755, Kaladp0062s0187, Kaladp0067s0232, Kaladp0034s0216, Kaladp0011s0639,
Kaladp0068s0048, Kaladp0024s0748, Kaladp0208s0013, Kaladp0490s0014, Kaladp0033s0007, Kaladp0076s0236, Kaladp0878s0042, Kaladp0029s0151, Kaladp0033s0159, Kaladp0050s0033, Kaladp0040s0091, Kaladp0278s0016, Kaladp0093s0025, Kaladp0095s0083, Kaladp0081s0194, Kaladp0083s0028, Kaladp0048s0589, Kaladp0045s0270, Kaladp0058s0657, Kaladp0868s0023, Kaladp0024s0983, Kaladp0039s0076, Kaladp0092s0084, Kaladp0095s0510, Kaladp0031s0134,
Kaladp0057s0134, Kaladp0047s0061, Kaladp0076s0379, Kaladp0102s0028, Kaladp0026s0150, Kaladp0070s0102, Kaladp0036s0243, Kaladp0073s0051, Kaladp0055s0094, Kaladp0046s0240, Kaladp0067s0096, Kaladp0015s0186, Kaladp0074s0075, Kaladp0607s0045, Kaladp0074s0060, Kaladp0024s0539, Kaladp0062s0130, Kaladp0375s0011, Kaladp0024s0249, Kaladp0024s0107, Kaladp0039s0320, Kaladp0039s0506, Kaladp0024s0527, Kaladp0058s0078, Kaladp0006s0103,
Kaladp0079s0148, Kaladp0039s0623, Kaladp0046s0317, Kaladp0071s0010, Kaladp0022s0090, Kaladp0058s0016, Kaladp0095s0697, Kaladp1218s0001, Kaladp0577s0006, Kaladp0076s0390, Kaladp0058s0024, Kaladp0046s0184, Kaladp0086s0001, Kaladp0079s0106, Kaladp0045s0171, Kaladp0071s0363, Kaladp0040s0418, Kaladp0095s0355, Kaladp0076s0058, Kaladp0054s0044, Kaladp0008s0266, Kaladp0060s0123, Kaladp0022s0021, Kaladp0066s0029, Kaladp0073s0049,
Kaladp0016s0199, Kaladp0079s0061, Kaladp0008s0623, Kaladp0674s0121, Kaladp0062s0005, Kaladp0095s0338, Kaladp0053s0210, Kaladp0051s0043, Kaladp0033s0329, Kaladp1207s0005, Kaladp0055s0324, Kaladp0024s0648, Kaladp0054s0081, Kaladp0095s0483, Kaladp0606s0008, Kaladp0007s0037, Kaladp0005s0022, Kaladp0024s0780, Kaladp0281s0001, Kaladp0081s0015, Kaladp0766s0011, Kaladp0252s0001, Kaladp0095s0111, Kaladp0008s0656, Kaladp0031s0136,
Kaladp0844s0004, Kaladp0043s0109, Kaladp0442s0020, Kaladp0024s0332, Kaladp0048s0523, Kaladp0045s0449, Kaladp0088s0118, Kaladp0911s0009, Kaladp0102s0073, Kaladp0036s0016, Kaladp0022s0217, Kaladp0072s0014, Kaladp0039s0372, Kaladp0051s0056, Kaladp0300s0002, Kaladp0046s0198, Kaladp0042s0298, Kaladp0067s0054, Kaladp0032s0031, Kaladp0076s0234, Kaladp0099s0106, Kaladp0972s0015, Kaladp0095s0747, Kaladp0033s0090, Kaladp0033s0100,
Kaladp0093s0138, Kaladp0050s0013, Kaladp0040s0284, Kaladp0442s0033, Kaladp0002s0021, Kaladp0047s0030, Kaladp0040s0257, Kaladp0085s0047, Kaladp0626s0001, Kaladp0024s0740, Kaladp0515s0226, Kaladp0351s0028, Kaladp0095s0660, Kaladp0098s0164, Kaladp0032s0213, Kaladp0208s0007, Kaladp0011s0165, Kaladp0101s0074, Kaladp0079s0053, Kaladp0024s0492, Kaladp0039s0308, Kaladp0671s0025, Kaladp0053s0426, Kaladp0092s0194, Kaladp0059s0149,
Kaladp0076s0235, Kaladp0740s0001, Kaladp0891s0007, Kaladp0045s0349, Kaladp0060s0248, Kaladp0748s0013, Kaladp0008s0389, Kaladp0026s0019, Kaladp0060s0493, Kaladp0060s0389, Kaladp0058s0130, Kaladp0060s0291, Kaladp0094s0135, Kaladp0057s0091, Kaladp0058s0319, Kaladp0058s0010, Kaladp0036s0277, Kaladp0032s0193, Kaladp0040s0160, Kaladp0093s0131, Kaladp0032s0116, Kaladp0024s0601, Kaladp0040s0681, Kaladp0158s0010, Kaladp0059s0087,
Kaladp0008s0517, Kaladp0071s0106, Kaladp0065s0039, Kaladp0070s0048, Kaladp0844s0025, Kaladp0047s0036, Kaladp0095s0257, Kaladp0008s0817, Kaladp0006s0088, Kaladp0048s0614, Kaladp0168s0018, Kaladp0101s0251, Kaladp0040s0138, Kaladp0040s0289, Kaladp0024s0697, Kaladp1319s0033, Kaladp0048s0788, Kaladp1221s0015, Kaladp0071s0099, Kaladp0008s0415, Kaladp0024s0113, Kaladp0026s0063, Kaladp0095s0033, Kaladp0496s0008, Kaladp0039s0629,
Kaladp0100s0062, Kaladp0060s0351, Kaladp0011s1178, Kaladp0096s0115, Kaladp0045s0043, Kaladp0018s0299, Kaladp0024s0763, Kaladp0037s0488, Kaladp0043s0091, Kaladp0001s0194, Kaladp0040s0231, Kaladp0040s0485, Kaladp0095s0857, Kaladp0048s0890, Kaladp0666s0034, Kaladp0037s0101, Kaladp0048s0899, Kaladp0515s0123, Kaladp0032s0394, Kaladp0048s0350, Kaladp0674s0048, Kaladp0071s0384, Kaladp0607s0025, Kaladp0060s0115, Kaladp1246s0006,
Kaladp0096s0058, Kaladp0025s0005, Kaladp0020s0075, Kaladp0016s0035, Kaladp0075s0018, Kaladp0037s0404, Kaladp0026s0105, Kaladp0037s0336, Kaladp0006s0107, Kaladp0095s0430, Kaladp0024s0621, Kaladp0053s0581, Kaladp0032s0265, Kaladp0098s0052, Kaladp0032s0227, Kaladp1153s0001, Kaladp0022s0084, Kaladp0016s0100, Kaladp0040s0018, Kaladp0024s0283, Kaladp0057s0007, Kaladp0208s0017, Kaladp0040s0229, Kaladp1221s0025, Kaladp0094s0105,
Kaladp0040s0066, Kaladp0089s0025, Kaladp0014s0038, Kaladp0032s0325, Kaladp0550s0073, Kaladp0015s0078, Kaladp0808s0058, Kaladp0024s0646, Kaladp0098s0078, Kaladp0084s0061, Kaladp0076s0104, Kaladp0058s0516, Kaladp0068s0360, Kaladp0024s0081, Kaladp0616s0004, Kaladp0912s0001, Kaladp0040s0515, Kaladp0032s0192, Kaladp0024s0997, Kaladp0024s0725, Kaladp0058s0242, Kaladp0001s0204, Kaladp0021s0065, Kaladp0037s0371, Kaladp0058s0593,
Kaladp0033s0166, Kaladp0395s0015, Kaladp0030s0013, Kaladp0055s0071, Kaladp0093s0144, Kaladp0050s0273, Kaladp0515s0064, Kaladp0172s0024, Kaladp0076s0325, Kaladp0055s0105, Kaladp0039s0115, Kaladp0050s0061, Kaladp0008s0380, Kaladp0093s0105, Kaladp0101s0177, Kaladp0011s0702, Kaladp0053s0075, Kaladp0091s0056, Kaladp0016s0083, Kaladp0809s0112, Kaladp0050s0032, Kaladp0024s0125, Kaladp0093s0154, Kaladp0071s0049, Kaladp0061s0010,
Kaladp0538s0001, Kaladp0024s0914, Kaladp0076s0189, Kaladp0878s0029, Kaladp0058s0555, Kaladp0011s0209, Kaladp0048s0781, Kaladp0337s0015, Kaladp0048s0290, Kaladp0062s0077, Kaladp0131s0013, Kaladp0025s0001, Kaladp0059s0136, Kaladp0024s0944, Kaladp0003s0046, Kaladp0760s0001, Kaladp0024s0583, Kaladp1183s0009, Kaladp0049s0004, Kaladp0845s0004, Kaladp0326s0003, Kaladp0047s0027, Kaladp0032s0051, Kaladp0042s0233, Kaladp0102s0027,
Kaladp0076s0086, Kaladp0262s0003, Kaladp0053s0367, Kaladp0037s0476, Kaladp0011s0239, Kaladp0442s0045, Kaladp0087s0078, Kaladp0011s0105, Kaladp0060s0497, Kaladp0031s0133, Kaladp0076s0025, Kaladp0047s0213, Kaladp0053s0509, Kaladp0040s0263, Kaladp0038s0006, Kaladp0048s0261, Kaladp0008s0118, Kaladp0091s0111, Kaladp0033s0004, Kaladp0001s0023, Kaladp0064s0149, Kaladp0058s0092, Kaladp0004s0015, Kaladp0071s0219, Kaladp0008s0033,
Kaladp0048s0590, Kaladp0040s0534, Kaladp0036s0080, Kaladp0095s0661, Kaladp0607s0010, Kaladp0039s0508, Kaladp0037s0496, Kaladp0076s0255, Kaladp0050s0252, Kaladp0020s0002, Kaladp0028s0069, Kaladp0020s0218, Kaladp0045s0381, Kaladp0039s0559, Kaladp0042s0354, Kaladp0073s0084, Kaladp0048s0846, Kaladp0024s0493, Kaladp0071s0302, Kaladp0055s0475, Kaladp0009s0013, Kaladp0068s0070, Kaladp0878s0024, Kaladp0481s0005, Kaladp0045s0494,
Kaladp0008s0924, Kaladp0059s0133, Kaladp0079s0154, Kaladp1001s0004, Kaladp0059s0218, Kaladp0210s0004, Kaladp0101s0317, Kaladp0098s0199, Kaladp0080s0048, Kaladp0053s0251, Kaladp0053s0576, Kaladp0040s0628, Kaladp0442s0031, Kaladp0046s0287, Kaladp0038s0083, Kaladp0039s0009, Kaladp0607s0035, Kaladp0040s0550, Kaladp0018s0127, Kaladp0034s0235, Kaladp0071s0311, Kaladp0053s0117, Kaladp0172s0002, Kaladp0037s0306, Kaladp0008s0063,
Kaladp0168s0002, Kaladp0058s0525, Kaladp0972s0005, Kaladp0020s0052, Kaladp1071s0003, Kaladp0029s0129, Kaladp0002s0082, Kaladp0964s0019, Kaladp0056s0088, Kaladp0073s0029, Kaladp1319s0029, Kaladp1222s0040, Kaladp0472s0010, Kaladp0055s0097, Kaladp0033s0334, Kaladp0016s0277, Kaladp1208s0001, Kaladp0011s0854, Kaladp0039s0699, Kaladp0080s0092, Kaladp0060s0388, Kaladp0053s0382, Kaladp0022s0193, Kaladp0040s0033, Kaladp0167s0002,
Kaladp0080s0090, Kaladp0026s0058, Kaladp0748s0043, Kaladp0095s0517, Kaladp0053s0142, Kaladp0863s0034, Kaladp0028s0079, Kaladp0018s0146, Kaladp0067s0003, Kaladp0012s0086, Kaladp0098s0014, Kaladp0095s0130, Kaladp0039s0332, Kaladp0208s0018, Kaladp0011s1330, Kaladp0062s0231, Kaladp0018s0015, Kaladp0018s0239, Kaladp0034s0085, Kaladp0765s0001, Kaladp0015s0088, Kaladp0008s0658, Kaladp0101s0012, Kaladp0083s0052, Kaladp0058s0297,
Kaladp0048s0668, Kaladp0046s0116, Kaladp0877s0006, Kaladp0008s0417, Kaladp0033s0336, Kaladp0066s0037, Kaladp0016s0348, Kaladp0016s0233, Kaladp0032s0253, Kaladp0042s0287, Kaladp0003s0066, Kaladp0008s0675, Kaladp0048s0751, Kaladp0877s0004, Kaladp0024s0355, Kaladp0032s0295, Kaladp0048s0854, Kaladp1071s0010, Kaladp0011s0001, Kaladp0011s0523, Kaladp0024s0225, Kaladp0022s0184, Kaladp0048s0047, Kaladp0101s0213, Kaladp0087s0127,
Kaladp0094s0087, Kaladp0073s0112, Kaladp0039s0276, Kaladp0180s0001, Kaladp1129s0043, Kaladp0020s0169, Kaladp0016s0368, Kaladp0101s0079, Kaladp0192s0036, Kaladp0031s0124, Kaladp0539s0003, Kaladp0433s0003, Kaladp0008s0200, Kaladp1006s0024, Kaladp0025s0036, Kaladp0062s0161, Kaladp0091s0121, Kaladp0033s0246, Kaladp0048s0647, Kaladp0056s0009, Kaladp0809s0074, Kaladp0031s0119, Kaladp0034s0168, Kaladp0040s0240, Kaladp0099s0125,
Kaladp0039s0531, Kaladp0052s0016, Kaladp0068s0290, Kaladp0060s0265, Kaladp0006s0098, Kaladp0020s0190, Kaladp0071s0374, Kaladp0073s0096, Kaladp0061s0160, Kaladp0034s0035, Kaladp0493s0002, Kaladp0038s0066, Kaladp0014s0033, Kaladp0108s0012, Kaladp0014s0034, Kaladp0060s0033, Kaladp0058s0618, Kaladp1249s0003, Kaladp0074s0015, Kaladp0033s0208, Kaladp0096s0091, Kaladp0031s0068, Kaladp0018s0184, Kaladp0048s0882, Kaladp0055s0492,
Kaladp0002s0048, Kaladp0671s0015, Kaladp0102s0090, Kaladp0037s0347, Kaladp0863s0007, Kaladp0098s0029, Kaladp0735s0004, Kaladp0066s0095, Kaladp0039s0193, Kaladp0061s0051, Kaladp0082s0180, Kaladp1221s0003, Kaladp0045s0475, Kaladp0870s0001, Kaladp0058s0597, Kaladp0772s0001, Kaladp0032s0259, Kaladp0208s0001, Kaladp0069s0005, Kaladp0016s0002, Kaladp1178s0002, Kaladp0085s0116, Kaladp0050s0189, Kaladp0038s0112, Kaladp0069s0049,
Kaladp1267s0002, Kaladp0098s0213, Kaladp0071s0087, Kaladp0039s0428, Kaladp0102s0080, Kaladp0011s1361, Kaladp0018s0066, Kaladp0048s0397, Kaladp0037s0470, Kaladp0048s0680, Kaladp0053s0475, Kaladp0748s0030, Kaladp0292s0013, Kaladp0003s0079, Kaladp0008s0663, Kaladp0048s0101, Kaladp0032s0273, Kaladp1324s0008, Kaladp0051s0007, Kaladp0011s0871, Kaladp0038s0138, Kaladp0045s0163, Kaladp0037s0349, Kaladp0082s0110, Kaladp0092s0015,
Kaladp0076s0377, Kaladp0095s0178, Kaladp0102s0104, Kaladp0048s0834, Kaladp0065s0023, Kaladp1144s0005, Kaladp0192s0026, Kaladp0055s0179, Kaladp0041s0036, Kaladp0020s0192, Kaladp0034s0039, Kaladp0008s0236, Kaladp0048s0003, Kaladp0043s0258, Kaladp0031s0148, Kaladp0085s0069, Kaladp0060s0500, Kaladp0045s0420, Kaladp0442s0037, Kaladp0500s0001, Kaladp0055s0016, Kaladp0090s0077, Kaladp0091s0006, Kaladp0084s0072, Kaladp0878s0025,
Kaladp0016s0111, Kaladp1295s0014, Kaladp0095s0252, Kaladp0047s0124, Kaladp0060s0355, Kaladp0588s0007, Kaladp0050s0012, Kaladp0057s0120, Kaladp0045s0061, Kaladp0034s0183, Kaladp0090s0020, Kaladp0048s0062, Kaladp0103s0012, Kaladp0093s0079, Kaladp0748s0048, Kaladp0036s0203, Kaladp0006s0017, Kaladp0088s0047, Kaladp0040s0446, Kaladp0442s0015, Kaladp0048s0721, Kaladp0001s0269, Kaladp0071s0018, Kaladp0050s0202, Kaladp1071s0020,
Kaladp0040s0129, Kaladp0095s0641, Kaladp0059s0264, Kaladp0008s0802, Kaladp0902s0001, Kaladp0047s0039, Kaladp0008s0636, Kaladp0026s0171, Kaladp0068s0258, Kaladp0044s0068, Kaladp0011s0736, Kaladp0610s0013, Kaladp0024s0306, Kaladp0045s0009, Kaladp0043s0113, Kaladp0048s0269, Kaladp0034s0006, Kaladp0071s0234, Kaladp0044s0014, Kaladp0048s0140, Kaladp0048s0073, Kaladp0490s0001, Kaladp0013s0030, Kaladp0055s0371, Kaladp0101s0106
